Susd1
Organism: Rattus norvegicus (translated from human by orthology)
Identifier: A0A0G2JTG3

Regulation collected from pathway and interaction resources:
1. A0A0G2JSI8 regulates transcription of Susd1 [HTRIdb; PMID 20610535]
2. A6IUK8 regulates transcription of Susd1 [HTRIdb; PMID 21245298]
3. Foxp3 regulates transcription of Susd1 [HTRIdb; PMID 20554955]
4. Binding partners, no direction known: Atf7ip [HPRD, SPIKE; PMID 15231748]